Phenazine biosynthesis - Paraburkholderia bonniea
KEGG pathway pbon00405
Organism: Paraburkholderia bonniea (Prokaryotes > Bacteria > Betaproteobacteria > Paraburkholderia)
Projected from a reference pathway through KEGG orthologs, so not all of it need apply to this organism.
Class: Metabolism > Biosynthesis of other secondary metabolites

[Reactions]
  5-Methylphenazine-1-carboxylate => Pyocyanine. 5-Methylphenazine-1-carboxylate + NADH + Oxygen <=> Pyocyanine + NAD+ + CO2 + H2O (R11346, EC 1.14.13.218). Catalysed by 5-methylphenazine-1-carboxylate 1-monooxygenase: QS306_14280.
  Chorismate => Anthranilate. Chorismate + L-Glutamine <=> Anthranilate + Pyruvate + L-Glutamate (R00986, EC 4.1.3.27). Catalysed by anthranilate synthase component I: trpE (QS306_02915); anthranilate synthase component II: QS306_02910.
  Phenazine-1-carboxylate => 1-Hydroxyphenazine. Phenazine-1-carboxylate + NADH + Oxygen + H+ <=> 1-Hydroxyphenazine + NAD+ + CO2 + H2O (R11578, EC 1.14.13.218). Catalysed by 5-methylphenazine-1-carboxylate 1-monooxygenase: QS306_14280.
